Organism: Chryseobacterium glaciei. Proteins placed by automatic annotation (unreviewed entries).

Sub-pathway: L-valine from pyruvate
Step 4 of 4: branched-chain-amino-acid transaminase (EC 2.6.1.42). Genes: A0O34_20635 (A0A172Y0I5)
  L-valine + 2-oxoglutarate = 3-methyl-2-oxobutanoate + L-glutamate [RHEA:24813]
  L-isoleucine + 2-oxoglutarate = (S)-3-methyl-2-oxopentanoate + L-glutamate [RHEA:24801]
  L-leucine + 2-oxoglutarate = 4-methyl-2-oxopentanoate + L-glutamate [RHEA:18321]

Pathway: L-valine biosynthesis (amino-acid biosynthesis) in Chryseobacterium glaciei.
